Organism: Agarivorans albus MKT 106. Proteins placed by automatic annotation (unreviewed entries).

Member: glucose-1-phosphate adenylyltransferase (EC 2.7.7.27). Genes: glgC (AALB_3235, R9PPB8), glgC (AALB_2956, R9PTR4)
  alpha-D-glucose 1-phosphate + ATP + H(+) = ADP-alpha-D-glucose + diphosphate [RHEA:12120]
Member: starch synthase (EC 2.4.1.21). Genes: glgA (AALB_3236, R9PTX0)
  [(1->4)-alpha-D-glucosyl](n) + ADP-alpha-D-glucose = [(1->4)-alpha-D-glucosyl](n+1) + ADP + H(+) [RHEA:18189]
Other members. Genes: glgB (AALB_3600, R9PQD9)

Pathway: glycogen biosynthesis (glycan biosynthesis) in Agarivorans albus MKT 106.
